One subsystem of AGORA2 Virgibacillus massiliensis Vm 5, a genome-scale metabolic model of Virgibacillus massiliensis Vm 5, version 2.01: 10 reactions and 12 genes.

1. 5aizc decarboxylase, EC 4.1.1.21
   5-amino-1-(5-phospho-D-ribosyl)imidazole-4-carboxylate + H+ => 5-amino-1-(5-phospho-D-ribosyl)imidazole + CO2  (cytosol)
   Genes: (BN990_RS19325 and BN990_RS19330) or BN990_RS19330 or BN990_RS19325

2. adenosine hydrolase, EC 3.2.2.8
   Adenosine + H2O => Adenine + D-ribose  (cytosol)
   Genes: BN990_RS06650 or BN990_RS15020 or BN990_RS15025

3. Purine-Nucleoside Phosphorylase (Deoxyadenosine), EC 2.4.2.1
   2-deoxyadenosine + phosphate <=> 2-Deoxy-D-ribose 1-phosphate + Adenine  (cytosol)
   Genes: BN990_RS09795 or BN990_RS07210 or BN990_RS04515

4. Purine-Nucleoside Phosphorylase (Deoxyguanosine), EC 2.4.2.1, 2.4.2.4
   Deoxyguanosine + phosphate <=> 2-Deoxy-D-ribose 1-phosphate + Guanine  (cytosol)
   Genes: BN990_RS09795 or BN990_RS07210 or BN990_RS04515

5. Purine-Nucleoside Phosphorylase (Deoxyinosine), EC 2.4.2.1, 2.4.2.4
   Deoxyinosine + phosphate <=> 2-Deoxy-D-ribose 1-phosphate + Hypoxanthine  (cytosol)
   Genes: BN990_RS07210 or BN990_RS04515 or BN990_RS09795

6. Purine-Nucleoside Phosphorylase (Inosine), EC 2.4.2.1, 2.4.2.15
   Inosine + phosphate <=> Hypoxanthine + alpha-D-Ribose 1-phosphate  (cytosol)
   Genes: BN990_RS09795 or BN990_RS04515 or BN990_RS07210

7. Purine-Nucleoside Phosphorylase (Guanosine), EC 2.4.2.1, 2.4.2.15
   Guanosine + phosphate <=> Guanine + alpha-D-Ribose 1-phosphate  (cytosol)
   Genes: BN990_RS09795 or BN990_RS07210 or BN990_RS04515

8. Guanine Deaminase, EC 3.5.4.3
   Guanine + H2O + H+ => Ammonium + Xanthine  (cytosol)
   Genes: BN990_RS20685

9. Xanthine phosphoribosyltransferase, reversible, EC 2.4.2.22, 2.4.2.8
   Diphosphate + Xanthosine 5-phosphate <=> 5-Phospho-alpha-D-ribose 1-diphosphate + Xanthine  (cytosol)
   Genes: BN990_RS00055 or BN990_RS14890

10. 5-Nucleotidase (IMP), EC 3.1.3.5, 3.1.3.99
   H2O + IMP => Inosine + phosphate  (cytosol)
   Genes: BN990_RS16365

Subsystem: Purine catabolism